IMP biosynthesis via de novo pathway in Acetobacter pasteurianus

Class: Purine metabolism. Proteins placed by automatic annotation (unreviewed entries).

Sub-pathway: IMP from 5-formamido-1-(5-phospho-D-ribosyl)imidazole-4-carboxamide
Step 1 of 1: IMP cyclohydrolase (EC 3.5.4.10); phosphoribosylaminoimidazolecarboxamide formyltransferase (EC 2.1.2.3). Genes: purH (APE01nite_15950, A0A4Y3TVR9)
  IMP + H2O = 5-formamido-1-(5-phospho-D-ribosyl)imidazole-4-carboxamide [RHEA:18445]
  (6R)-10-formyltetrahydrofolate + 5-amino-1-(5-phospho-beta-D-ribosyl)imidazole-4-carboxamide = 5-formamido-1-(5-phospho-D-ribosyl)imidazole-4-carboxamide + (6S)-5,6,7,8-tetrahydrofolate [RHEA:22192]

Sub-pathway: N(1)-(5-phospho-D-ribosyl)glycinamide from 5-phospho-alpha-D-ribose 1-diphosphate
Step 1 of 2: amidophosphoribosyltransferase (EC 2.4.2.14). Genes: purF (APE01nite_12790, A0A4Y3TUE8)
  5-phospho-beta-D-ribosylamine + L-glutamate + diphosphate = 5-phospho-alpha-D-ribose 1-diphosphate + L-glutamine + H2O [RHEA:14905]
Step 2 of 2: phosphoribosylamine--glycine ligase (EC 6.3.4.13). Genes: purD (APE01nite_13810, A0A4Y3TV11)
  5-phospho-beta-D-ribosylamine + glycine + ATP = N(1)-(5-phospho-beta-D-ribosyl)glycinamide + ADP + phosphate + H(+) [RHEA:17453]

Sub-pathway: N(2)-formyl-N(1)-(5-phospho-D-ribosyl)glycinamide from N(1)-(5-phospho-D-ribosyl)glycinamide (10-formyl THF route)
Step 1 of 1: phosphoribosylglycinamide formyltransferase 1 (EC 2.1.2.2). Genes: purN (APE01nite_00620, A0A4Y3TU26)
  N(1)-(5-phospho-beta-D-ribosyl)glycinamide + (6R)-10-formyltetrahydrofolate = N(2)-formyl-N(1)-(5-phospho-beta-D-ribosyl)glycinamide + (6S)-5,6,7,8-tetrahydrofolate + H(+) [RHEA:15053]

Sub-pathway: 5-amino-1-(5-phospho-D-ribosyl)imidazole from N(2)-formyl-N(1)-(5-phospho-D-ribosyl)glycinamide
Step 1 of 2: phosphoribosylformylglycinamidine synthase (EC 6.3.5.3). Genes: purS (APE01nite_03980, A0A4Y3TNL3), purL (APE01nite_03950, A0A4Y3TS58)
  N(2)-formyl-N(1)-(5-phospho-beta-D-ribosyl)glycinamide + L-glutamine + ATP + H2O = 2-formamido-N(1)-(5-O-phospho-beta-D-ribosyl)acetamidine + L-glutamate + ADP + phosphate + H(+) [RHEA:17129]
Step 1 of 2: phosphoribosylformylglycinamidine synthase (EC 6.3.5.3); glutaminase (EC 3.5.1.2). Genes: purQ (APE01nite_03960, A0A4Y3TSX2)
  N(2)-formyl-N(1)-(5-phospho-beta-D-ribosyl)glycinamide + L-glutamine + ATP + H2O = 2-formamido-N(1)-(5-O-phospho-beta-D-ribosyl)acetamidine + L-glutamate + ADP + phosphate + H(+) [RHEA:17129]
  L-glutamine + H2O = L-glutamate + NH4(+) [RHEA:15889]
Step 2 of 2: phosphoribosylformylglycinamidine cyclo-ligase (EC 6.3.3.1). Genes: purM (APE01nite_00630, A0A4Y3TPJ5)
  2-formamido-N(1)-(5-O-phospho-beta-D-ribosyl)acetamidine + ATP = 5-amino-1-(5-phospho-beta-D-ribosyl)imidazole + ADP + phosphate + H(+) [RHEA:23032]

Sub-pathway: 5-amino-1-(5-phospho-D-ribosyl)imidazole-4-carboxylate from 5-amino-1-(5-phospho-D-ribosyl)imidazole (N5-CAIR route)
Step 1 of 2: 5-(carboxyamino)imidazole ribonucleotide synthase (EC 6.3.4.18). Genes: purK (APE01nite_02350, A0A4Y3TRP7)
  5-amino-1-(5-phospho-beta-D-ribosyl)imidazole + hydrogencarbonate + ATP = 5-carboxyamino-1-(5-phospho-D-ribosyl)imidazole + ADP + phosphate + 2 H(+) [RHEA:19317]
Step 2 of 2: 5-(carboxyamino)imidazole ribonucleotide mutase (EC 5.4.99.18). Genes: purE (APE01nite_02360, A0A4Y3TSG3)
  5-carboxyamino-1-(5-phospho-D-ribosyl)imidazole + H(+) = 5-amino-1-(5-phospho-D-ribosyl)imidazole-4-carboxylate [RHEA:13193]

Sub-pathway: 5-amino-1-(5-phospho-D-ribosyl)imidazole-4-carboxamide from 5-amino-1-(5-phospho-D-ribosyl)imidazole-4-carboxylate
Step 1 of 2: phosphoribosylaminoimidazolesuccinocarboxamide synthase (EC 6.3.2.6). Genes: purC (APE01nite_03990, A0A4Y3TS29)
  5-amino-1-(5-phospho-D-ribosyl)imidazole-4-carboxylate + L-aspartate + ATP = (2S)-2-[5-amino-1-(5-phospho-beta-D-ribosyl)imidazole-4-carboxamido]succinate + ADP + phosphate + 2 H(+) [RHEA:22628]
Step 2 of 2: adenylosuccinate lyase (EC 4.3.2.2). Genes: APE01nite_04000 (A0A4Y3TS92)
  N(6)-(1,2-dicarboxyethyl)-AMP = fumarate + AMP [RHEA:16853]
  (2S)-2-[5-amino-1-(5-phospho-beta-D-ribosyl)imidazole-4-carboxamido]succinate = 5-amino-1-(5-phospho-beta-D-ribosyl)imidazole-4-carboxamide + fumarate [RHEA:23920]

Sub-pathway: formate from 10-formyl-5,6,7,8-tetrahydrofolate
Step 1 of 1: formyltetrahydrofolate deformylase (EC 3.5.1.10). Genes: purU_1 (APE01nite_10630, A0A4Y3TSA4), purU_2 (APE01nite_24450, A0A4Y3TY14)
  (6R)-10-formyltetrahydrofolate + H2O = (6S)-5,6,7,8-tetrahydrofolate + formate + H(+) [RHEA:19833]
